Molybdopterin biosynthesis in Pararhizobium mangrovi

Class: Cofactor biosynthesis. Proteins placed by automatic annotation (unreviewed entries).

Member: molybdopterin synthase (EC 2.8.1.12). Genes: FJU11_02395 (A0A506UG15)
  2 [molybdopterin-synthase sulfur-carrier protein]-C-terminal-Gly-aminoethanethioate + cyclic pyranopterin phosphate + H2O = molybdopterin + 2 [molybdopterin-synthase sulfur-carrier protein]-C-terminal Gly-Gly + 2 H(+) [RHEA:26333]
Member: molybdopterin molybdotransferase (EC 2.10.1.1). Genes: FJU11_04035 (A0A506UAA6)
  adenylyl-molybdopterin + molybdate = Mo-molybdopterin + AMP + H(+) [RHEA:35047]
Member: GTP 3',8-cyclase (EC 4.1.99.22). Genes: moaA (FJU11_01295, A0A506UI31)
  GTP + AH2 + S-adenosyl-L-methionine = (8S)-3',8-cyclo-7,8-dihydroguanosine 5'-triphosphate + 5'-deoxyadenosine + L-methionine + A + H(+) [RHEA:49576]
Member: cyclic pyranopterin monophosphate synthase (EC 4.6.1.17). Genes: moaC (FJU11_04030, A0A506UE18)
  (8S)-3',8-cyclo-7,8-dihydroguanosine 5'-triphosphate = cyclic pyranopterin phosphate + diphosphate [RHEA:49580]
Other members. Genes: moaB (FJU11_09730, A0A506U598)
